Organism: Pseudomonas bijieensis. Proteins placed by automatic annotation (unreviewed entries).

Sub-pathway: L-homoserine from L-aspartate
Step 1 of 3: aspartate kinase (EC 2.7.2.4). Genes: GN234_25420 (A0A6N1CL32)
  L-aspartate + ATP = 4-phospho-L-aspartate + ADP [RHEA:23776]
Step 2 of 3: aspartate-semialdehyde dehydrogenase (EC 1.2.1.11). Genes: asd (GN234_27915, A0A6N1D0C1)
  L-aspartate 4-semialdehyde + phosphate + NADP(+) = 4-phospho-L-aspartate + NADPH + H(+) [RHEA:24284]
Step 3 of 3: homoserine dehydrogenase (EC 1.1.1.3). Genes: GN234_12955 (A0A6N1CCW6)
  L-homoserine + NAD(+) = L-aspartate 4-semialdehyde + NADH + H(+) [RHEA:15757]

Sub-pathway: O-succinyl-L-homoserine from L-homoserine
Step 1 of 1: homoserine O-succinyltransferase (EC 2.3.1.46). Genes: metXS (GN234_20145, A0A6N1CFJ0)
  L-homoserine + succinyl-CoA = O-succinyl-L-homoserine + CoA [RHEA:22008]

Sub-pathway: L-homocysteine from O-succinyl-L-homoserine
Step 1 of 1. Genes: metZ (GN234_27965, A0A6N1CM49)
  O-succinyl-L-homoserine + hydrogen sulfide = L-homocysteine + succinate [RHEA:27826]

Sub-pathway: L-methionine from L-homocysteine (MetE route)
Step 1 of 1: 5-methyltetrahydropteroyltriglutamate--homocysteine S-methyltransferase (EC 2.1.1.14). Genes: metE (GN234_24455, A0A6N1CKE1)
  5-methyltetrahydropteroyltri-L-glutamate + L-homocysteine = tetrahydropteroyltri-L-glutamate + L-methionine [RHEA:21196]

Sub-pathway: L-methionine from L-homocysteine (MetH route)
Step 1 of 1: methionine synthase (EC 2.1.1.13). Genes: metH (GN234_07355, A0A6N1CAZ3)
  (6S)-5-methyl-5,6,7,8-tetrahydrofolate + L-homocysteine = (6S)-5,6,7,8-tetrahydrofolate + L-methionine [RHEA:11172]

Not placed at a step:
Other members. Genes: GN234_21895 (A0A6N1CKK2)

Pathway: L-methionine biosynthesis via de novo pathway (amino-acid biosynthesis) in Pseudomonas bijieensis.
